Protein homeostasis > ubiquitin-proteasome system > ubiquitin-fold protein conjugation > ubiquitin conjugation (ubiquitylation) > ubiquitin-ligase E3 activities > RING-domain E3 ligase activities
Panicum hallii, MapMan bin assignment (PLAZA 5.0)

Identifier: 19.2.2.1.4.3
Parent bin: Protein homeostasis > ubiquitin-proteasome system > ubiquitin-fold protein conjugation > ubiquitin conjugation (ubiquitylation) > ubiquitin-ligase E3 activities
Child terms with annotated genes: Protein homeostasis > ubiquitin-proteasome system > ubiquitin-fold protein conjugation > ubiquitin conjugation (ubiquitylation) > ubiquitin-ligase E3 activities > RING-domain E3 ligase activities > RING-C2-class E3 ligase (1); Protein homeostasis > ubiquitin-proteasome system > ubiquitin-fold protein conjugation > ubiquitin conjugation (ubiquitylation) > ubiquitin-ligase E3 activities > RING-domain E3 ligase activities > E3 ubiquitin ligase (LOG2/LUL) (2); Protein homeostasis > ubiquitin-proteasome system > ubiquitin-fold protein conjugation > ubiquitin conjugation (ubiquitylation) > ubiquitin-ligase E3 activities > RING-domain E3 ligase activities > E3 ubiquitin ligase (BRG) (1); Protein homeostasis > ubiquitin-proteasome system > ubiquitin-fold protein conjugation > ubiquitin conjugation (ubiquitylation) > ubiquitin-ligase E3 activities > RING-domain E3 ligase activities > RING-HC-class E3 ligase (37); Protein homeostasis > ubiquitin-proteasome system > ubiquitin-fold protein conjugation > ubiquitin conjugation (ubiquitylation) > ubiquitin-ligase E3 activities > RING-domain E3 ligase activities > RING-H2-class ligase activities (133); Protein homeostasis > ubiquitin-proteasome system > ubiquitin-fold protein conjugation > ubiquitin conjugation (ubiquitylation) > ubiquitin-ligase E3 activities > RING-domain E3 ligase activities > RING-v-class E3 ligase (12); Protein homeostasis > ubiquitin-proteasome system > ubiquitin-fold protein conjugation > ubiquitin conjugation (ubiquitylation) > ubiquitin-ligase E3 activities > RING-domain E3 ligase activities > E3 ubiquitin ligase (SINA) (9); Protein homeostasis > ubiquitin-proteasome system > ubiquitin-fold protein conjugation > ubiquitin conjugation (ubiquitylation) > ubiquitin-ligase E3 activities > RING-domain E3 ligase activities > E3 ubiquitin ligase (DA2) (3); Protein homeostasis > ubiquitin-proteasome system > ubiquitin-fold protein conjugation > ubiquitin conjugation (ubiquitylation) > ubiquitin-ligase E3 activities > RING-domain E3 ligase activities > E3 ubiquitin ligase (PIR) (3); Protein homeostasis > ubiquitin-proteasome system > ubiquitin-fold protein conjugation > ubiquitin conjugation (ubiquitylation) > ubiquitin-ligase E3 activities > RING-domain E3 ligase activities > E3 ubiquitin ligase (FLY) (1)

Protein homeostasis > ubiquitin-proteasome system > ubiquitin-fold protein conjugation > ubiquitin conjugation (ubiquitylation) > ubiquitin-ligase E3 activities > RING-domain E3 ligase activities > RING-C2-class E3 ligase (1):
- Pahal.7G180600

Protein homeostasis > ubiquitin-proteasome system > ubiquitin-fold protein conjugation > ubiquitin conjugation (ubiquitylation) > ubiquitin-ligase E3 activities > RING-domain E3 ligase activities > E3 ubiquitin ligase (LOG2/LUL) (2):
Pahal.3G289900, Pahal.9G528000

Protein homeostasis > ubiquitin-proteasome system > ubiquitin-fold protein conjugation > ubiquitin conjugation (ubiquitylation) > ubiquitin-ligase E3 activities > RING-domain E3 ligase activities > E3 ubiquitin ligase (BRG) (1):
Pahal.9G140400

Protein homeostasis > ubiquitin-proteasome system > ubiquitin-fold protein conjugation > ubiquitin conjugation (ubiquitylation) > ubiquitin-ligase E3 activities > RING-domain E3 ligase activities > RING-HC-class E3 ligase (37):
- Pahal.2G097500
- Pahal.4G086900
- Pahal.1G323900
- Pahal.5G146200
- Pahal.4G162301
- Pahal.2G470300
- Pahal.5G052300
- Pahal.7G340000
- Pahal.4G013500
- Pahal.9G584300
- Pahal.3G397500
- Pahal.5G104400
- Pahal.2G477800
- Pahal.5G011500
- Pahal.4G057000
- Pahal.9G366200
- Pahal.9G422900
- Pahal.1G427600
- Pahal.1G057100
- Pahal.7G230600
- Pahal.9G235000
- Pahal.9G514500
- Pahal.5G049700
- Pahal.2G127500
- Pahal.4G343700
- Pahal.9G412300
- Pahal.4G162600
- Pahal.9G558000
- Pahal.6G248800
- Pahal.3G092400
- Pahal.9G135700
- Pahal.3G244700
- Pahal.6G095100
- Pahal.6G025300
- Pahal.3G511300
- Pahal.9G200700
- Pahal.6G043400

Protein homeostasis > ubiquitin-proteasome system > ubiquitin-fold protein conjugation > ubiquitin conjugation (ubiquitylation) > ubiquitin-ligase E3 activities > RING-domain E3 ligase activities > RING-H2-class ligase activities (133):
- Pahal.4G124201
- Pahal.3G205900
- Pahal.7G314800
- Pahal.2G120800
- Pahal.6G307000
- Pahal.1G346100
- Pahal.1G351500
- Pahal.2G350700
- Pahal.9G398000
- Pahal.3G089900
- Pahal.3G131800
- Pahal.1G277000
- Pahal.1G270900
- Pahal.9G603000
- Pahal.5G519300
- Pahal.2G296900
- Pahal.2G031100
- Pahal.9G401000
- Pahal.4G121000
- Pahal.5G353000
- Pahal.4G266200
- Pahal.3G007800
- Pahal.1G268700
- Pahal.3G180300
- Pahal.6G296900
- Pahal.7G163200
- Pahal.7G267500
- Pahal.4G123200
- Pahal.1G276900
- Pahal.3G138500
- Pahal.7G039000
- Pahal.9G037500
- Pahal.1G270966
- Pahal.7G258700
- Pahal.3G131500
- Pahal.9G516100
- Pahal.8G011100
- Pahal.9G481900
- Pahal.1G354900
- Pahal.2G374100
- Pahal.1G063700
- Pahal.4G121300
- Pahal.1G405200
- Pahal.3G314000
- Pahal.5G154401
- Pahal.3G313900
- Pahal.3G235500
- Pahal.7G145700
- Pahal.4G122000
- Pahal.4G029400
- Pahal.7G257600
- Pahal.6G280800
- Pahal.4G296100
- Pahal.8G264900
- Pahal.8G230800
- Pahal.9G059300
- Pahal.5G168100
- Pahal.1G382500
- Pahal.1G348300
- Pahal.1G260300
- Pahal.9G473200
- Pahal.5G519600
- Pahal.7G272000
- Pahal.4G121900
- Pahal.3G010266
- Pahal.1G106300
- Pahal.2G228400
- Pahal.4G359900
- Pahal.9G374500
- Pahal.1G381800
- Pahal.5G214000
- Pahal.4G313200
- Pahal.9G212600
- Pahal.9G473300
- Pahal.1G426000
- Pahal.5G519500
- Pahal.2G345600
- Pahal.7G263966
- Pahal.5G482600
- Pahal.1G105600
- Pahal.3G501600
- Pahal.4G345800
- Pahal.5G122600
- Pahal.6G286500
- Pahal.3G027100
- Pahal.3G191700
- Pahal.9G442300
- Pahal.2G296700
- Pahal.3G151000
- Pahal.3G123500
- Pahal.9G465000
- Pahal.3G502000
- Pahal.1G450900
- Pahal.4G267500
- Pahal.9G575400
- Pahal.5G196800
- Pahal.7G315100
- Pahal.1G276800
- Pahal.5G411600
- Pahal.6G239700
- Pahal.4G124400
- Pahal.2G250001
- Pahal.4G030000
- Pahal.1G252300
- Pahal.7G171000
- Pahal.1G427500
- Pahal.3G413300
- Pahal.7G171200
- Pahal.5G496400
- Pahal.4G121600
- Pahal.1G119900
- Pahal.2G371300
- Pahal.9G586100
- Pahal.7G259000
- Pahal.4G122800
- Pahal.3G080500
- Pahal.1G461300
- Pahal.6G084700
- Pahal.1G106800
- Pahal.4G011800
- Pahal.6G220800
- Pahal.4G298900
- Pahal.1G036300
- Pahal.1G106700
- Pahal.2G338000
- Pahal.7G280200
- Pahal.1G107201
- Pahal.6G295300
- Pahal.4G005000
- Pahal.1G107300
- Pahal.1G388200
- Pahal.7G322300
- Pahal.3G483401

Protein homeostasis > ubiquitin-proteasome system > ubiquitin-fold protein conjugation > ubiquitin conjugation (ubiquitylation) > ubiquitin-ligase E3 activities > RING-domain E3 ligase activities > RING-v-class E3 ligase (12):
Pahal.1G000100, Pahal.1G279800, Pahal.2G262600, Pahal.3G189500, Pahal.3G317800, Pahal.4G045500, Pahal.5G059600, Pahal.5G201800, Pahal.5G396500, Pahal.5G454600, Pahal.7G006800, Pahal.8G224100

Protein homeostasis > ubiquitin-proteasome system > ubiquitin-fold protein conjugation > ubiquitin conjugation (ubiquitylation) > ubiquitin-ligase E3 activities > RING-domain E3 ligase activities > E3 ubiquitin ligase (SINA) (9):
- Pahal.5G535700
- Pahal.9G460900
- Pahal.1G023400
- Pahal.5G456000
- Pahal.2G476500
- Pahal.3G120900
- Pahal.3G070600
- Pahal.1G135600
- Pahal.3G423200

Protein homeostasis > ubiquitin-proteasome system > ubiquitin-fold protein conjugation > ubiquitin conjugation (ubiquitylation) > ubiquitin-ligase E3 activities > RING-domain E3 ligase activities > E3 ubiquitin ligase (DA2) (3):
- Pahal.1G104000
- Pahal.4G063200
- Pahal.4G321600

Protein homeostasis > ubiquitin-proteasome system > ubiquitin-fold protein conjugation > ubiquitin conjugation (ubiquitylation) > ubiquitin-ligase E3 activities > RING-domain E3 ligase activities > E3 ubiquitin ligase (PIR) (3):
Pahal.2G361700, Pahal.2G103000, Pahal.2G247100

Protein homeostasis > ubiquitin-proteasome system > ubiquitin-fold protein conjugation > ubiquitin conjugation (ubiquitylation) > ubiquitin-ligase E3 activities > RING-domain E3 ligase activities > E3 ubiquitin ligase (FLY) (1):
- Pahal.2G381800
